Organism: Lotus japonicus
Source: MapMan bin assignment (PLAZA 5.0)

Genes assigned to this bin (5):
Lj1g0006463, Lj3g0004086, Lj3g0012590, Lj3g0020989, Lj6g0007904

MapMan bin: Lipid metabolism > lipid trafficking > endoplasmic reticulum-plastid lipid transfer > phospholipid transverse translocation > ALA-ALIS flippase complex > regulatory component ALIS
Identifier: 5.8.2.1.1.2
Parent bin: Lipid metabolism > lipid trafficking > endoplasmic reticulum-plastid lipid transfer > phospholipid transverse translocation > ALA-ALIS flippase complex
